Inorganic Ion Transport and Metabolism in Pontibaca methylaminivorans DSM 21219
Subsystem of EMBL GEMs Pontibaca methylaminivorans DSM 21219, a genome-scale metabolic model of Pontibaca methylaminivorans DSM 21219. It holds 34 reactions and 28 genes.
The model file names no subsystems; reactions are grouped by the subsystem or pathway that their identifiers have in BiGG, VMH, KEGG or MetaCyc, so a group may be only a fragment of its pathway.

1. Arsenate reductase, EC 1.20.4.1
   Arsenate + 2 Reduced glutathione -> Arsenite + Oxidized glutathione + H2O  (cytosol)
   Genes: WP_076649470.1

2. Calcium / sodium antiporter (1:1)
   Calcium [cytosol] + Sodium [periplasm] <-> Sodium [cytosol] + Calcium [periplasm]
   Genes: WP_076649531.1

3. Chloride transport out via proton antiport (2:1) (periplasm)
   H+ [cytosol] + 2 Chloride [periplasm] -> 2 Chloride [cytosol] + H+ [periplasm]

4. Cobalt (Co+2) ABC transporter (periplasm)
   ATP [cytosol] + Co2+ [cytosol] + H2O [cytosol] -> ADP [cytosol] + H+ [cytosol] + Phosphate [cytosol] + Co2+ [periplasm]
   Genes: WP_083946078.1 or WP_083946163.1

5. Cobalt (Co+2) transport out via proton antiport (periplasm)
   Co2+ [cytosol] + H+ [periplasm] -> H+ [cytosol] + Co2+ [periplasm]
   Genes: WP_076650279.1

6. Glycosyl transferase
   Enterochelin + UDPglucose -> H+ + UDP + Enterobactin monoglycosylated  (cytosol)

7. Glycosyl transferase
   UDPglucose + Enterobactin monoglycosylated -> H+ + UDP + Salmochelin-S4  (cytosol)

8. FMNH2-dependent monooxygenase (methanesulfonate), EC 1.14.14.5
   Reduced FMN + Methanesulfonate + O2 -> Formaldehyde + FMN + H+ + H2O + Sulfite  (cytosol)

9. Iron (Fe+2) transport out via proton antiport (periplasm)
   Fe2+ [cytosol] + H+ [periplasm] -> H+ [cytosol] + Fe2+ [periplasm]
   Genes: WP_076650279.1

10. Iron (III) transport via ABC system (periplasm to cytoplasm), EC 3.6.3.30
   ATP [cytosol] + H2O [cytosol] + Fe3+ [periplasm] -> ADP [cytosol] + Fe3+ [cytosol] + H+ [cytosol] + Phosphate [cytosol]
   Genes: WP_076646160.1 and WP_076646162.1 and WP_083946195.1

11. Enterochelin transport (secretion periplasm)
   Enterochelin [periplasm] + H+ [periplasm] -> H+ [cytosol] + Enterochelin [extracellular space]
   Genes: WP_083946098.1

12. Mercury (Hg+2) ABC transporter (periplasm)
   ATP [cytosol] + H2O [cytosol] + Hg2+ [cytosol] -> ADP [cytosol] + H+ [cytosol] + Phosphate [cytosol] + Hg2+ [periplasm]
   Genes: WP_083946078.1

13. Mercury (Hg+2) transport out via proton antiport (periplasm)
   Hg2+ [cytosol] + H+ [periplasm] -> H+ [cytosol] + Hg2+ [periplasm]
   Genes: WP_076650279.1

14. Magnesium (Mg+2) ABC transporter (ubtake, periplasm), EC 3.6.3.2
   ATP [cytosol] + H2O [cytosol] + Magnesium [periplasm] -> ADP [cytosol] + H+ [cytosol] + Magnesium [cytosol] + Phosphate [cytosol]
   Genes: WP_076648557.1 or WP_076649713.1

15. Molybdate transport via ABC system (periplasm), EC 3.6.3.29
   ATP [cytosol] + H2O [cytosol] + Molybdate [periplasm] -> ADP [cytosol] + H+ [cytosol] + Molybdate [cytosol] + Phosphate [cytosol]
   Genes: WP_076646759.1 and WP_076646761.1 and WP_076646762.1

16. Sodium transport out via proton antiport (cytoplasm to periplasm)
   Sodium [cytosol] + H+ [periplasm] -> H+ [cytosol] + Sodium [periplasm]
   Genes: WP_076646906.1 or WP_076649592.1 or WP_083945948.1

17. Ammonia reversible transport (periplasm)
   Ammonium [periplasm] <-> Ammonium [cytosol]
   Genes: none (spontaneous)

18. Nickle (Ni+2) ABC transporter (periplasm), EC 3.6.3.24
   ATP [cytosol] + H2O [cytosol] + Nickel [cytosol] -> ADP [cytosol] + H+ [cytosol] + Phosphate [cytosol] + Nickel [periplasm]
   Genes: WP_083946078.1

19. Nickle (Ni+2) transport out via proton antiport (periplasm)
   Nickel [cytosol] + H+ [periplasm] -> H+ [cytosol] + Nickel [periplasm]
   Genes: WP_076650279.1

20. Nitrate transport in via nitrite antiport (periplasm)
   Nitrite [cytosol] + Nitrate [periplasm] -> Nitrate [cytosol] + Nitrite [periplasm]
   Genes: WP_076649805.1

21. Salmochelin S4 transport secretion periplasm
   H+ [periplasm] + Salmochelin-S4 [periplasm] -> H+ [cytosol] + Salmochelin-S4 [extracellular space]

22. Sulfate transport via ABC system (periplasm), EC 3.6.3.25
   ATP [cytosol] + H2O [cytosol] + Sulfate [periplasm] -> ADP [cytosol] + H+ [cytosol] + Phosphate [cytosol] + Sulfate [cytosol]
   Genes: WP_076646759.1 and WP_076646761.1 and WP_076646762.1

23. Cadmium (Cd+2) ABC transporter (periplasm), EC 3.6.3.46
   ATP [cytosol] + Cadmium [cytosol] + H2O [cytosol] -> ADP [cytosol] + H+ [cytosol] + Phosphate [cytosol] + Cadmium [periplasm]
   Genes: WP_083946078.1

24. Cadmium (+2) transport in via permease (no H+)
   Cadmium [periplasm] -> Cadmium [cytosol]

25. Cadmium (Cd+2) transport out via proton antiport (periplasm)
   Cadmium [cytosol] + H+ [periplasm] -> H+ [cytosol] + Cadmium [periplasm]
   Genes: WP_076650279.1

26. Copper (Cu+2) ABC transporter (periplasm), EC 3.6.3.4
   ATP [cytosol] + Cu2+ [cytosol] + H2O [cytosol] -> ADP [cytosol] + H+ [cytosol] + Phosphate [cytosol] + Cu2+ [periplasm]
   Genes: WP_083946078.1

27. Copper transport in via permease (no H+)
   Cu2+ [periplasm] -> Cu2+ [cytosol]

28. Potassium transport in via proton symport (periplasm)
   H+ [periplasm] + Potassium [periplasm] -> H+ [cytosol] + Potassium [cytosol]
   Genes: WP_076646269.1 or (WP_076646269.1 and WP_076647632.1)

29. Potassium transport out via proton antiport (periplasm)
   Potassium [cytosol] + H+ [periplasm] -> H+ [cytosol] + Potassium [periplasm]
   Genes: WP_076647406.1 or WP_076649592.1 or WP_083945948.1

30. Manganese (Mn+2) transport out via proton antiport (periplasm)
   Mn2+ [cytosol] + H+ [periplasm] -> H+ [cytosol] + Mn2+ [periplasm]
   Genes: WP_076650279.1

31. Manganese Mn2 transport via ABC system periplasm, EC 3.6.3.35
   ATP [cytosol] + H2O [cytosol] + Mn2+ [periplasm] -> ADP [cytosol] + H+ [cytosol] + Mn2+ [cytosol] + Phosphate [cytosol]
   Genes: WP_076648981.1 and WP_076648983.1 and WP_076648985.1 and WP_076648987.1

32. Zinc (Zn+2) ABC transporter, efflux (periplasm), EC 3.6.3.5
   ATP [cytosol] + H2O [cytosol] + Zinc [cytosol] -> ADP [cytosol] + H+ [cytosol] + Phosphate [cytosol] + Zinc [periplasm]
   Genes: WP_083946078.1

33. Zinc (Zn+2) transport via ABC system (periplasm), EC 3.6.3.5
   ATP [cytosol] + H2O [cytosol] + Zinc [periplasm] -> ADP [cytosol] + H+ [cytosol] + Phosphate [cytosol] + Zinc [cytosol]
   Genes: WP_076646614.1 and WP_076646616.1 and WP_076649979.1

34. Zinc (Zn+2) transport out via proton antiport (periplasm)
   Zinc [cytosol] + H+ [periplasm] -> H+ [cytosol] + Zinc [periplasm]
   Genes: WP_076650279.1